Biosynthesis of vancomycin group antibiotics - Caldicellulosiruptor obsidiansis
KEGG pathway cob01055
Organism: Caldicellulosiruptor obsidiansis (Prokaryotes > Bacteria > other Bacillota > Caldicellulosiruptor)
Projected from a reference pathway through KEGG orthologs, so not all of it need apply to this organism.
Class: Metabolism > Metabolism of terpenoids and polyketides

[Reactions]
  dTDP-glucose => dTDP-4-oxo-6-deoxy-D-glucose. dTDP-glucose <=> dTDP-4-oxo-6-deoxy-D-glucose + H2O (R06513, EC 4.2.1.46). Catalysed by dTDP-glucose 4,6-dehydratase: COB47_0053.
  (S)-4-Hydroxymandelate => 4-Hydroxyphenylglyoxylate. (S)-4-Hydroxymandelate + Oxygen <=> 4-Hydroxyphenylglyoxylate + Hydrogen peroxide (R06633, EC 1.1.3.46). Catalysed by 4-hydroxymandelate oxidase: COB47_2205.
